Acarbose and validamycin biosynthesis - Streptococcus dentalis
KEGG pathway sden00525
Organism: Streptococcus dentalis (Prokaryotes > Bacteria > Bacilli > Streptococcus)
Genes are placed on KEGG's reference pathway by orthology. The organism may not use every step.
Class: Metabolism > Biosynthesis of other secondary metabolites

[Reactions]
D-Glucose 1-phosphate => dTDP-glucose. dTTP + D-Glucose 1-phosphate <=> Diphosphate + dTDP-glucose (R02328, EC 2.7.7.24). Catalysed by glucose-1-phosphate thymidylyltransferase: rfbA (SM121_05605).
dTDP-glucose => dTDP-4-oxo-6-deoxy-D-glucose. dTDP-glucose <=> dTDP-4-oxo-6-deoxy-D-glucose + H2O (R06513, EC 4.2.1.46). Catalysed by dTDP-glucose 4,6-dehydratase: rfbB (SM121_05615).
